1-deoxy-D-xylulose 5-phosphate biosynthesis in Paracoccus aestuarii

Class: Metabolic intermediate biosynthesis. Proteins placed by automatic annotation (unreviewed entries).

Sub-pathway: 1-deoxy-D-xylulose 5-phosphate from D-glyceraldehyde 3-phosphate and pyruvate
Step 1 of 1: 1-deoxy-D-xylulose-5-phosphate synthase (EC 2.2.1.7). Genes: dxs (D3P06_01450, A0A419A2D4)
  D-glyceraldehyde 3-phosphate + pyruvate + H(+) = 1-deoxy-D-xylulose 5-phosphate + CO2 [RHEA:12605]
